Pathway: Longevity regulating pathway - multiple species - Rhinolophus ferrumequinum (greater horseshoe bat)
KEGG pathway rfq04213
Organism: Rhinolophus ferrumequinum (greater horseshoe bat) (Eukaryotes > Animals > Mammals > Chiroptera)
Derived from the reference map by orthology, which does not show that the pathway is active here.
Class: Organismal Systems > Aging

Interactions and regulation (reference wiring, genes placed by orthology):
* Key: -> activation, -| inhibition, => induced expression, =| repressed expression, --- binding, -+- dissociation, ..> indirect effect, -/- lost interaction, ... state change.
* INS -> INSR
* INSR -> IRS1 group (IRS1, IRS2, IRS4, 117024512 [IRS3])
* IRS1 group -> PIK3CD group (PIK3CD, PIK3CA, PIK3CB, PIK3R1, PIK3R3, PIK3R2)
* PIK3CD group -> Phosphatidylinositol-3,4,5-trisphosphate
* Phosphatidylinositol-3,4,5-trisphosphate -> AKT3/AKT1/AKT2
* AKT3/AKT1/AKT2 -> ADCY1 group (ADCY1, ADCY2, ADCY3, ADCY4, ADCY5, ADCY6, ADCY7, ADCY8, ADCY9)
* AKT3/AKT1/AKT2 -| FOXO1/FOXO3 (phosphorylation)
* AKT3/AKT1/AKT2 -> MTOR/RPTOR/AKT1S1 (phosphorylation)
* AKT3/AKT1/AKT2 -> PRKAA1 group (PRKAA1, PRKAA2, PRKAB2, PRKAB1, PRKAG2, PRKAG3, PRKAG1) (indirect effect)
* ADCY1 group -> 3',5'-Cyclic AMP
* 3',5'-Cyclic AMP -> PRKACB/PRKACA
* PRKACB/PRKACA -| FOXO1/FOXO3 (phosphorylation)
* FOXO1/FOXO3 => SOD2; CAT; ATG5
* PRKAA1 group -| MTOR/RPTOR/AKT1S1
* MTOR/RPTOR/AKT1S1 -> RPS6KB1/RPS6KB2 (phosphorylation)
* IGF1 -> IGF1R
* IGF1R -> HRAS group (HRAS, KRAS, NRAS, 117013636 [HRAS])
* HRAS group -> PIK3CD group
* INS/IGF1 -> IGF1R
* IGF1R -> IRS1; PIK3CD group
* IRS1 -> PIK3CD group
* AKT3/AKT1/AKT2 -| FOXO3 (phosphorylation)
* AKT3/AKT1/AKT2 -> MTOR/RPTOR (phosphorylation)
* FOXO3 => SOD2/SOD1; HSPA8 group (HSPA8, HSPA1L, CRYAB, 117018010 [HSPA1_6_8], 117018018 [HSPA1_6_8], 117018030 [HSPA1_6_8], 117019993 [HSPA1_6_8], 117027721 [HSPA1_6_8], 117032481 [HSPA1_6_8])
* MTOR/RPTOR -> RPS6KB1/RPS6KB2 (phosphorylation)
* MTOR/RPTOR -| EIF4EBP2
* EIF4EBP2 => SOD2/SOD1; HSPA8 group
* SIRT1 -> FOXO1/FOXO3
* PRKAA1 group -| MTOR/RPTOR
* HDAC2/HDAC1 -| SIRT1 (indirect effect)
* INSR -> IRS1; PIK3CD/PIK3CA/PIK3CB
* IRS1 -> PIK3CD/PIK3CA/PIK3CB
* PIK3CD/PIK3CA/PIK3CB -> Phosphatidylinositol-3,4,5-trisphosphate
* RPS6KB1/RPS6KB2 -| FOXA2
* FOXA2 => SOD2; CAT
* FOXO3 => SOD2; CAT
* SIRT1 -> FOXO3

Genes:
* PIK3CD (117027443): phosphatidylinositol 4,5-bisphosphate 3-kinase catalytic subunit delta isoform isoform X1 [K00922; EC 2.7.1.153]
* PIK3CA (117035064): phosphatidylinositol 4,5-bisphosphate 3-kinase catalytic subunit alpha isoform [K00922; EC 2.7.1.153]
* PIK3CB (117037029): phosphatidylinositol 4,5-bisphosphate 3-kinase catalytic subunit beta isoform [K00922; EC 2.7.1.153]
* PIK3R1 (117024531): phosphatidylinositol 3-kinase regulatory subunit alpha isoform X1 [K02649]
* PIK3R3 (117027160): phosphoinositide-3-kinase regulatory subunit alpha/beta/delta [K02649]
* PIK3R2 (117038261): phosphatidylinositol 3-kinase regulatory subunit beta isoform X1 [K02649]
* 117013636: GTPase HRas-like [K02833]
* HRAS (117029835): LOW QUALITY PROTEIN: GTPase HRas [K02833]
* HSPA8 (117017248): heat shock cognate 71 kDa protein isoform X1 [K03283]
* 117018010: heat shock 70 kDa protein 1 [K03283]
* 117018018: heat shock 70 kDa protein 1 [K03283]
* HSPA1L (117018025): heat shock 70 kDa protein 1-like [K03283]
* 117018030: heat shock 70 kDa protein 1A-like [K03283]
* 117019993: heat shock cognate 71 kDa protein-like [K03283]
* 117027721: heat shock cognate 71 kDa protein-like [K03283]
* 117032481: heat shock cognate 71 kDa protein-like [K03283]
* CLPB (117030851): ATP-dependent Clp protease ATP-binding subunit ClpB [K03695]
* CAT (117030154): catalase [K03781; EC 1.11.1.6]
* PRKACB (117027001): cAMP-dependent protein kinase catalytic subunit beta isoform X1 [K04345; EC 2.7.11.11]
* PRKACA (117037860): cAMP-dependent protein kinase catalytic subunit alpha [K04345; EC 2.7.11.11]
* AKT3 (117018458): RAC-gamma serine/threonine-protein kinase isoform X1 [K04456; EC 2.7.11.1]
* AKT1 (117023560): RAC-alpha serine/threonine-protein kinase isoform X1 [K04456; EC 2.7.11.1]
* AKT2 (117035083): RAC-beta serine/threonine-protein kinase [K04456; EC 2.7.11.1]
* INS (117030020): insulin [K04526]
* INSR (117037841): insulin receptor isoform X1 [K04527; EC 2.7.10.1]
* SOD2 (117020362): superoxide dismutase [Mn], mitochondrial [K04564; EC 1.15.1.1]
* SOD1 (117031769): superoxide dismutase [Cu-Zn] [K04565; EC 1.15.1.1]
* RPS6KB1 (117013759): ribosomal protein S6 kinase beta-1 isoform X1 [K04688; EC 2.7.11.1]
* RPS6KB2 (117029822): ribosomal protein S6 kinase beta-2 isoform X1 [K04688; EC 2.7.11.1]
* IGF1R (117018797): insulin-like growth factor 1 receptor [K05087; EC 2.7.10.1]
* IGF1 (117028523): insulin-like growth factor I isoform X1 [K05459]
* HDAC2 (117020431): histone deacetylase 2 [K06067; EC 3.5.1.98]
* HDAC1 (117027584): histone deacetylase 1 [K06067; EC 3.5.1.98]
* IRS2 (117021767): insulin receptor substrate 2 isoform X1 [K07187]
* PRKAA1 (117024471): 5'-AMP-activated protein kinase catalytic subunit alpha-1 isoform X1 [K07198; EC 2.7.11.31]
* PRKAA2 (117027298): 5'-AMP-activated protein kinase catalytic subunit alpha-2 isoform X1 [K07198; EC 2.7.11.31]
* PRKAB2 (117014859): 5'-AMP-activated protein kinase subunit beta-2 [K07199]
* PRKAB1 (117017198): 5'-AMP-activated protein kinase subunit beta-1 [K07199]
* PRKAG2 (117018236): 5'-AMP-activated protein kinase subunit gamma-2 isoform X1 [K07200]
* PRKAG3 (117025890): 5'-AMP-activated protein kinase subunit gamma-3 [K07200]
* PRKAG1 (117028054): 5'-AMP-activated protein kinase subunit gamma-1 [K07200]
* FOXO1 (117021378): forkhead box protein O1 [K07201]
* MTOR (117026614): serine/threonine-protein kinase mTOR [K07203; EC 2.7.11.1]
* RPTOR (117012918): regulatory-associated protein of mTOR isoform X1 [K07204]
* KRAS (117028978): GTPase KRas isoform X1 [K07827]
* NRAS (117014672): GTPase NRas [K07828]
* FOXA2 (117015699): forkhead box protein A2, hepatocyte nuclear factor 3-beta [K08035]
* ADCY1 (117012305): adenylate cyclase type 1 isoform X1 [K08041; EC 4.6.1.1]
* ADCY2 (117025090): adenylate cyclase type 2 [K08042; EC 4.6.1.1]
* ADCY3 (117032856): adenylate cyclase type 3 isoform X1 [K08043; EC 4.6.1.1]
* ADCY4 (117024169): adenylate cyclase type 4 isoform X1 [K08044; EC 4.6.1.1]
* ADCY5 (117031053): adenylate cyclase type 5 isoform X1 [K08045; EC 4.6.1.1]
* ADCY6 (117028303): adenylate cyclase type 6 [K08046; EC 4.6.1.1]
* ADCY7 (117034378): adenylate cyclase type 7 isoform X1 [K08047; EC 4.6.1.1]
* ADCY8 (117033942): adenylate cyclase type 8 isoform X1 [K08048; EC 4.6.1.1]
* ADCY9 (117019474): adenylate cyclase type 9 [K08049; EC 4.6.1.1]
* ATG5 (117020547): autophagy protein 5 [K08339]
* FOXO3 (117019600): forkhead box protein O3 [K09408]
* CRYAB (117030790): alpha-crystallin B chain isoform X1 [K09542]
* SIRT1 (117035946): NAD-dependent protein deacetylase sirtuin-1 isoform X1 [K11411; EC 2.3.1.286]
* IRS1 (117025871): insulin receptor substrate 1 [K16172]
* AKT1S1 (117034482): proline-rich AKT1 substrate 1 isoform X1 [K16184]
* 117024512: insulin receptor substrate 1-like [K17445]
* IRS4 (117026277): insulin receptor substrate 4 [K17446]
* EIF4EBP2 (117036362): eukaryotic translation initiation factor 4E binding protein 2 [K18644]
